Coenzyme metabolism > thiamine pyrophosphate biosynthesis > hydroxymethylpyrimidine diphosphate biosynthesis
Salvia bowleyana, MapMan bin assignment (PLAZA 5.0)

Identifier: 7.2.1
Parent bin: Coenzyme metabolism > thiamine pyrophosphate biosynthesis
Child terms with annotated genes: Coenzyme metabolism > thiamine pyrophosphate biosynthesis > hydroxymethylpyrimidine diphosphate biosynthesis > hydroxymethylpyrimidine phosphate synthase (ThiC) (1); Coenzyme metabolism > thiamine pyrophosphate biosynthesis > hydroxymethylpyrimidine diphosphate biosynthesis > bifunctional hydroxymethylpyrimidine kinase and thiamine-phosphate diphosphorylase (Th1) (1); Coenzyme metabolism > thiamine pyrophosphate biosynthesis > hydroxymethylpyrimidine diphosphate biosynthesis > thiamine monophosphate phosphatase (Th2) (3)

Coenzyme metabolism > thiamine pyrophosphate biosynthesis > hydroxymethylpyrimidine diphosphate biosynthesis > hydroxymethylpyrimidine phosphate synthase (ThiC) (1):
- SalBow2G2183

Coenzyme metabolism > thiamine pyrophosphate biosynthesis > hydroxymethylpyrimidine diphosphate biosynthesis > bifunctional hydroxymethylpyrimidine kinase and thiamine-phosphate diphosphorylase (Th1) (1):
- SalBow8G1128

Coenzyme metabolism > thiamine pyrophosphate biosynthesis > hydroxymethylpyrimidine diphosphate biosynthesis > thiamine monophosphate phosphatase (Th2) (3):
SalBow1G0650, SalBow1G8628, SalBow6G3005
